Organism: Musa acuminata
Source: MapMan bin assignment (PLAZA 5.0)

Genes assigned to this bin (1):
- Ma06_g38120

MapMan bin: Coenzyme metabolism > phylloquinone biosynthesis > multifunctional phylloquinone biosynthesis protein (PHYLLO)
Identifier: 7.14.3
Parent bin: Coenzyme metabolism > phylloquinone biosynthesis
